FMN biosynthesis in Thyridium curvatum

Class: Cofactor biosynthesis. Proteins placed by automatic annotation (unreviewed entries).

Sub-pathway: FMN from riboflavin (ATP route)
Step 1 of 1: riboflavin kinase (EC 2.7.1.26). Genes: E0L32_001427 (A0A507B105)
  riboflavin + ATP = FMN + ADP + H(+) [RHEA:14357]

Not placed at a step:
Other members. Genes: E0L32_011276 (A0A507B9M5)
